Steroid hormone biosynthesis - Sarcophilus harrisii (Tasmanian devil)
KEGG pathway shr00140
Organism: Sarcophilus harrisii (Tasmanian devil) (Eukaryotes > Animals > Mammals > other Metatheria)
Derived from the reference map by orthology, which does not show that the pathway is active here.
Class: Metabolism > Lipid metabolism

Steroid hormones derived from cholesterol are a class of biologically active compounds in vertebrates. The cholesterol side-chain cleavage enzyme CYP11A1 catalyzes conversion of cholesterol, a C27 compound, to the first C21 steroid, pregnenolone, which is converted by a bifunctional enzyme complex to the gestagen hormone, progesterone. Pregnenolone and progesterone are the starting materials for the three groups of steroids: C21 steroids of glucocorticoids and mineralocorticoids, C19 steroids of androgens, and C18 steroids of estrogens. (i) Progesterone is converted by hydroxylations at carbons 21 and 11 to corticosterone, which is further modified by hydroxylation and oxydoreduction at carbon 18 to yield aldosterone, a mineralcorticoid. Cortisol, the main glucocorticoid, is formed from 17alpha-hydroxyprogesterone with 11-deoxycortisol as an intermediate. (ii) Male hormone testosterone is formed from pregnenolone by two pathways, delta5 pathway via dehydroepiandrosterone and delta4 pathway via androstenedione. The enzyme CYP17A1 is responsible for the 17,20 lyase and 17alpha-hydroxylase activities in respective pathways. (iii) Female hormones estrone and estradiol are formed from testosterone and 4-androstene-3,17-dione by oxidative removal of the C19 methyl group and subsequent aromatization of ring A. In addition to these three groups, recent studies show that there is another group, termed neurosteroids, synthesized in the brain rather than the peripheral endocrine gland.

## C19-Steroid hormone biosynthesis (androgen backdoor pathway), pregnenolone => androsterone => dihydrotestosterone (module M00977, complete in this genome)
1) Pregnenolone => 17alpha-Hydroxypregnenolone. Pregnenolone + [Reduced NADPH---hemoprotein reductase] + Oxygen <=> 17alpha-Hydroxypregnenolone + [Oxidized NADPH---hemoprotein reductase] + H2O (R03783, EC 1.14.14.19). Catalysed by steroid 17alpha-monooxygenase / 17alpha-hydroxyprogesterone deacetylase: 100915970.
2) 17alpha-Hydroxypregnenolone <=> 17alpha-Hydroxyprogesterone. 17alpha-Hydroxypregnenolone + NAD+ <=> 17alpha-Hydroxyprogesterone + NADH + H+ (R03327, EC 1.1.1.145, 5.3.3.1). Catalysed by 3beta-hydroxy-Delta5-steroid dehydrogenase / steroid Delta-isomerase: HSD3B2 (100913530).
3) 17alpha-Hydroxyprogesterone => 5alpha-Pregnan-17alpha-ol-3,20-dione. 5alpha-Pregnan-17alpha-ol-3,20-dione + NADP+ <=> 17alpha-Hydroxyprogesterone + NADPH + H+ (R13215, EC 1.3.1.22). Catalysed by 3-oxo-5-alpha-steroid 4-dehydrogenase 1: SRD5A1 (100920954).
4) 5alpha-Pregnan-17alpha-ol-3,20-dione => 5alpha-Pregnane-3alpha,17alpha-diol-20-one. 5alpha-Pregnan-17alpha-ol-3,20-dione + NADH + H+ <=> 5alpha-Pregnane-3alpha,17alpha-diol-20-one + NAD+ (R13216, EC 1.1.1.239). Catalysed by 17beta-estradiol 17-dehydrogenase / all-trans-retinol dehydrogenase (NAD+) / 3alpha(17beta)-hydroxysteroid dehydrogenase (NAD+): 100931687.
5) 5alpha-Pregnane-3alpha,17alpha-diol-20-one => Androsterone. 5alpha-Pregnane-3alpha,17alpha-diol-20-one + [Reduced NADPH---hemoprotein reductase] + Oxygen <=> Androsterone + Acetate + [Oxidized NADPH---hemoprotein reductase] + H2O (R13218, EC 1.14.14.32). Catalysed by steroid 17alpha-monooxygenase / 17alpha-hydroxyprogesterone deacetylase: 100915970.
6) Androsterone => Androstan-3alpha,17beta-diol. Androstan-3alpha,17beta-diol + NAD+ <=> Androsterone + NADH + H+ (R13039, EC 1.1.1.-). Catalysed by hydroxysteroid 17beta dehydrogenase 11: HSD17B11 (100917981). Alternatively: Androsterone + NADPH + H+ <=> Androstan-3alpha,17beta-diol + NADP+ (R13219, EC 1.1.1.64). Catalysed by testosterone 17beta-dehydrogenase (NADP+): HSD17B3 (100935109).
7) Androstan-3alpha,17beta-diol <=> Dihydrotestosterone. Androstan-3alpha,17beta-diol + NAD+ <=> Dihydrotestosterone + NADH + H+ (R04330, EC 1.1.1.239). Catalysed by 17beta-estradiol 17-dehydrogenase / all-trans-retinol dehydrogenase (NAD+) / 3alpha(17beta)-hydroxysteroid dehydrogenase (NAD+): 100931687.

## Steroid hormone biosynthesis, cholesterol => pregnenolone => progesterone (module M00107, complete in this genome)
1) Cholesterol => 20alpha-Hydroxycholesterol. Cholesterol + Oxygen + 2 H+ + 2 Reduced adrenal ferredoxin <=> 20alpha-Hydroxycholesterol + H2O + 2 Oxidized adrenal ferredoxin (R01454, EC 1.14.15.6). Catalysed by cholesterol monooxygenase (side-chain-cleaving): 100923284.
2) 20alpha-Hydroxycholesterol => 20alpha,22beta-Dihydroxycholesterol. 20alpha-Hydroxycholesterol + Oxygen + 2 Reduced adrenal ferredoxin + 2 H+ <=> 20alpha,22beta-Dihydroxycholesterol + H2O + 2 Oxidized adrenal ferredoxin (R04854, EC 1.14.15.6). Catalysed by cholesterol monooxygenase (side-chain-cleaving): 100923284.
3) From the substrate of step 1: Cholesterol => 22(R)-Hydroxycholesterol. Cholesterol + Oxygen + 2 Reduced adrenal ferredoxin + 2 H+ <=> 22(R)-Hydroxycholesterol + H2O + 2 Oxidized adrenal ferredoxin (R02723, EC 1.14.15.6). Catalysed by cholesterol monooxygenase (side-chain-cleaving): 100923284.
4) 22(R)-Hydroxycholesterol => 20alpha,22beta-Dihydroxycholesterol. 22(R)-Hydroxycholesterol + Oxygen + 2 Reduced adrenal ferredoxin + 2 H+ <=> 20alpha,22beta-Dihydroxycholesterol + H2O + 2 Oxidized adrenal ferredoxin (R04855, EC 1.14.15.6). Catalysed by cholesterol monooxygenase (side-chain-cleaving): 100923284.
5) 20alpha,22beta-Dihydroxycholesterol => Pregnenolone. 20alpha,22beta-Dihydroxycholesterol + Oxygen + 2 Reduced adrenal ferredoxin + 2 H+ <=> 4-Methylpentanal + Pregnenolone + 2 H2O + 2 Oxidized adrenal ferredoxin (R03933, EC 1.14.15.6). Catalysed by cholesterol monooxygenase (side-chain-cleaving): 100923284.
6) Pregnenolone <=> Progesterone. Pregnenolone + NAD+ <=> Progesterone + NADH + H+ (R02216, EC 1.1.1.145, 5.3.3.1). Catalysed by 3beta-hydroxy-Delta5-steroid dehydrogenase / steroid Delta-isomerase: HSD3B2.

## C19/C18-Steroid hormone biosynthesis, pregnenolone => androstenedione => estrone (module M00110, complete in this genome)
1) Pregnenolone => 17alpha-Hydroxypregnenolone. Reaction R03783 (100915970), as in step 1 of module M00977.
2) 17alpha-Hydroxypregnenolone => Dehydroepiandrosterone. 17alpha-Hydroxypregnenolone + [Reduced NADPH---hemoprotein reductase] + Oxygen <=> Dehydroepiandrosterone + Acetate + [Oxidized NADPH---hemoprotein reductase] + H2O (R08517, EC 1.14.14.32). Catalysed by steroid 17alpha-monooxygenase / 17alpha-hydroxyprogesterone deacetylase: 100915970.
3) Dehydroepiandrosterone => Androstenedione. Dehydroepiandrosterone + NAD+ <=> Androstenedione + NADH + H+ (R01837, EC 1.1.1.145, 5.3.3.1). Catalysed by 3beta-hydroxy-Delta5-steroid dehydrogenase / steroid Delta-isomerase: HSD3B2.
4) Androstenedione => 19-Hydroxyandrost-4-ene-3,17-dione. Androstenedione + [Reduced NADPH---hemoprotein reductase] + Oxygen <=> 19-Hydroxyandrost-4-ene-3,17-dione + [Oxidized NADPH---hemoprotein reductase] + H2O (R01840, EC 1.14.14.14). Catalysed by aromatase: 100929873.
5) 19-Hydroxyandrost-4-ene-3,17-dione => 19-Oxoandrost-4-ene-3,17-dione. 19-Hydroxyandrost-4-ene-3,17-dione + [Reduced NADPH---hemoprotein reductase] + Oxygen <=> 19-Oxoandrost-4-ene-3,17-dione + [Oxidized NADPH---hemoprotein reductase] + 2 H2O (R04759, EC 1.14.14.14). Catalysed by aromatase: 100929873.
6) 19-Oxoandrost-4-ene-3,17-dione => Estrone. 19-Oxoandrost-4-ene-3,17-dione + Oxygen + [Reduced NADPH---hemoprotein reductase] <=> Estrone + Formate + [Oxidized NADPH---hemoprotein reductase] + H2O (R02351, EC 1.14.14.14). Catalysed by aromatase: 100929873.

## C19-Steroid hormone biosynthesis, pregnenolone => testosterone => dihydrotestosterone (module M00976, complete in this genome)
1) Pregnenolone => 17alpha-Hydroxypregnenolone. Reaction R03783 (100915970), as in step 1 of module M00977.
2) 17alpha-Hydroxypregnenolone => Dehydroepiandrosterone. Reaction R08517 (100915970), as in step 2 of module M00110.
3) Dehydroepiandrosterone => Androstenedione. Reaction R01837 (HSD3B2), as in step 3 of module M00110.
4) Androstenedione <=> Testosterone. Testosterone + NAD+ <=> Androstenedione + NADH + H+ (R01836, EC 1.1.1.239). Catalysed by 17beta-estradiol 17-dehydrogenase / 3alpha(17beta)-hydroxysteroid dehydrogenase (NAD+): HSD17B2 (100921563); 17beta-estradiol 17-dehydrogenase / all-trans-retinol dehydrogenase (NAD+) / 3alpha(17beta)-hydroxysteroid dehydrogenase (NAD+): 100931687; 17beta-estradiol 17-dehydrogenase / 3alpha(17beta)-hydroxysteroid dehydrogenase (NAD+) / 3-oxoacyl-[acyl-carrier protein] reductase alpha subunit: HSD17B8 (100914913). Alternatively: Testosterone + NADP+ <=> Androstenedione + NADPH + H+ (R01838, EC 1.1.1.64). Catalysed by testosterone 17beta-dehydrogenase (NADP+): HSD17B3.
5) Testosterone => Dihydrotestosterone. Dihydrotestosterone + NADP+ <=> Testosterone + NADPH + H+ (R02497, EC 1.3.1.22). Catalysed by 3-oxo-5-alpha-steroid 4-dehydrogenase 1: SRD5A1; 3-oxo-5-alpha-steroid 4-dehydrogenase 2: SRD5A2 (100934924); 3-oxo-5-alpha-steroid 4-dehydrogenase 3 / polyprenol reductase: SRD5A3 (100928836).

## C21-Steroid hormone biosynthesis, progesterone => cortisol/cortisone (module M00109, complete in this genome)
1) Progesterone => 17alpha-Hydroxyprogesterone. Progesterone + [Reduced NADPH---hemoprotein reductase] + Oxygen <=> 17alpha-Hydroxyprogesterone + [Oxidized NADPH---hemoprotein reductase] + H2O (R02211, EC 1.14.14.19). Catalysed by steroid 17alpha-monooxygenase / 17alpha-hydroxyprogesterone deacetylase: 100915970.
2) 17alpha-Hydroxyprogesterone => 11-Deoxycortisol. 17alpha-Hydroxyprogesterone + [Reduced NADPH---hemoprotein reductase] + Oxygen <=> 11-Deoxycortisol + [Oxidized NADPH---hemoprotein reductase] + H2O (R03326, EC 1.14.14.16). Catalysed by steroid 21-monooxygenase: 100932451.
3) 11-Deoxycortisol => Cortisol. 11-Deoxycortisol + 2 Reduced ferredoxin + Oxygen + 2 H+ <=> Cortisol + 2 Oxidized ferredoxin + H2O (R02843, EC 1.14.15.4). Catalysed by steroid 11beta-monooxygenase: 100930767.
4) Cortisol => Cortisone. Cortisol + NAD+ <=> Cortisone + NADH + H+ (R02834, EC 1.1.1.-). Catalysed by corticosteroid 11-beta-dehydrogenase isozyme 2: HSD11B2 (116421329). Alternatively: Cortisol + NADP+ <=> Cortisone + NADPH + H+ (R02836, EC 1.1.1.146). Catalysed by corticosteroid 11-beta-dehydrogenase isozyme 1: HSD11B1 (100923255).

## C21-Steroid hormone biosynthesis, progesterone => corticosterone/aldosterone (module M00108, partly present)
1) Progesterone => 11-Deoxycorticosterone. Progesterone + [Reduced NADPH---hemoprotein reductase] + Oxygen <=> 11-Deoxycorticosterone + [Oxidized NADPH---hemoprotein reductase] + H2O (R02213, EC 1.14.14.16). Catalysed by steroid 21-monooxygenase: 100932451.
2) 11-Deoxycorticosterone => Corticosterone. 11-Deoxycorticosterone + 2 Reduced ferredoxin + Oxygen + 2 H+ <=> Corticosterone + 2 Oxidized ferredoxin + H2O (R03851, EC 1.14.15.4). Catalysed by steroid 11beta-monooxygenase: 100930767.
3) Corticosterone => 18-Hydroxycorticosterone. Reaction R03262. No gene is listed for this step.
4) 18-Hydroxycorticosterone => Aldosterone. Reaction R03263. No gene is listed for this step.

## Further reactions
  Pregnenolone => 21-Hydroxypregnenolone. Pregnenolone + [Reduced NADPH---hemoprotein reductase] + Oxygen <=> 21-Hydroxypregnenolone + [Oxidized NADPH---hemoprotein reductase] + H2O (R03784, EC 1.14.14.16). Catalysed by steroid 21-monooxygenase: 100932451.
  21-Hydroxypregnenolone => 11-Deoxycorticosterone. 21-Hydroxypregnenolone + NAD+ <=> 11-Deoxycorticosterone + NADH + H+ (R04163, EC 1.1.1.145, 5.3.3.1). Catalysed by 3beta-hydroxy-Delta5-steroid dehydrogenase / steroid Delta-isomerase: HSD3B2.
  11-Deoxycorticosterone => 5alpha-Dihydrodeoxycorticosterone. 11-Deoxycorticosterone + NADPH + H+ <=> 5alpha-Dihydrodeoxycorticosterone + NADP+ (R08954, EC 1.3.1.22). Catalysed by 3-oxo-5-alpha-steroid 4-dehydrogenase 1: SRD5A1; 3-oxo-5-alpha-steroid 4-dehydrogenase 2: SRD5A2; 3-oxo-5-alpha-steroid 4-dehydrogenase 3 / polyprenol reductase: SRD5A3.
  Pregnenolone => 3beta-Hydroxypregn-5-en-20-one sulfate. Pregnenolone + Sulfate <=> 3beta-Hydroxypregn-5-en-20-one sulfate + H2O (R08942, EC 3.1.6.2). Catalysed by steryl-sulfatase: STS (100928447).
  Pregnenolone => 7alpha-Hydroxypregnenolone. Pregnenolone + NADPH + H+ + Oxygen <=> 7alpha-Hydroxypregnenolone + NADP+ + H2O (R08943, EC 1.14.14.29). Catalysed by 25/26-hydroxycholesterol 7alpha-hydroxylase: 100920521.
  Pregnenolone => 3beta-Hydroxypregn-5-en-20-one sulfate. Pregnenolone + 3'-Phosphoadenylyl sulfate <=> 3beta-Hydroxypregn-5-en-20-one sulfate + Adenosine 3',5'-bisphosphate (R08978, EC 2.8.2.2). Catalysed by alcohol sulfotransferase: SULT2B1 (100933402).
  17alpha-Hydroxypregnenolone => 17alpha,21-Dihydroxypregnenolone. 17alpha-Hydroxypregnenolone + [Reduced NADPH---hemoprotein reductase] + Oxygen <=> 17alpha,21-Dihydroxypregnenolone + [Oxidized NADPH---hemoprotein reductase] + H2O (R04675, EC 1.14.14.16). Catalysed by steroid 21-monooxygenase: 100932451.
  17alpha,21-Dihydroxypregnenolone => 11-Deoxycortisol. 11-Deoxycortisol + H+ + NADH <=> 17alpha,21-Dihydroxypregnenolone + NAD+ (R04849, EC 1.1.1.145, 5.3.3.1). Catalysed by 3beta-hydroxy-Delta5-steroid dehydrogenase / steroid Delta-isomerase: HSD3B2.
  17alpha,21-Dihydroxypregnenolone => 11beta,17alpha,21-Trihydroxypregnenolone. 17alpha,21-Dihydroxypregnenolone + 2 Reduced ferredoxin + Oxygen + 2 H+ <=> 11beta,17alpha,21-Trihydroxypregnenolone + 2 Oxidized ferredoxin + H2O (R04850, EC 1.14.15.4). Catalysed by steroid 11beta-monooxygenase: 100930767.
  11beta,17alpha,21-Trihydroxypregnenolone => Cortisol. Cortisol + H+ + NADH <=> 11beta,17alpha,21-Trihydroxypregnenolone + NAD+ (R02840, EC 1.1.1.145, 5.3.3.1). Catalysed by 3beta-hydroxy-Delta5-steroid dehydrogenase / steroid Delta-isomerase: HSD3B2.
  Cortisol => Dihydrocortisol. Dihydrocortisol + NADP+ <=> Cortisol + NADPH + H+ (R02841, EC 1.3.1.3). Catalysed by 3-oxo-5-beta-steroid 4-dehydrogenase: AKR1D1 (100926677).
  11beta-Hydroxyandrost-4-ene-3,17-dione => Adrenosterone. 11beta-Hydroxyandrost-4-ene-3,17-dione + NADP+ <=> Adrenosterone + NADPH + H+ (R04758, EC 1.1.1.146). Catalysed by corticosteroid 11-beta-dehydrogenase isozyme 1: HSD11B1.
  11beta-Hydroxyandrost-4-ene-3,17-dione => 11beta,17beta-Dihydroxy-4-androsten-3-one. 11beta,17beta-Dihydroxy-4-androsten-3-one + NAD+ <=> 11beta-Hydroxyandrost-4-ene-3,17-dione + NADH + H+ (R08945, EC 1.1.1.62). Catalysed by 17beta-estradiol 17-dehydrogenase: HSD17B1 (100919259); 17beta-estradiol 17-dehydrogenase / very-long-chain 3-oxoacyl-CoA reductase: HSD17B12 (100917982), 100923950; 17beta-estradiol 17-dehydrogenase / 3alpha(17beta)-hydroxysteroid dehydrogenase (NAD+): HSD17B2; 17beta-estradiol 17-dehydrogenase / all-trans-retinol dehydrogenase (NAD+) / 3alpha(17beta)-hydroxysteroid dehydrogenase (NAD+): 100931687; 17beta-estradiol 17-dehydrogenase / 3alpha(17beta)-hydroxysteroid dehydrogenase (NAD+) / 3-oxoacyl-[acyl-carrier protein] reductase alpha subunit: HSD17B8; 17beta-estradiol 17-dehydrogenase / 3beta-hydroxysteroid 3-dehydrogenase: HSD17B7 (100926227).
  11beta-Hydroxyandrost-4-ene-3,17-dione => 11beta,17beta-Dihydroxy-4-androsten-3-one. 11beta,17beta-Dihydroxy-4-androsten-3-one + NADP+ <=> 11beta-Hydroxyandrost-4-ene-3,17-dione + NADPH + H+ (R08980, EC 1.1.1.62). Catalysed by 17beta-estradiol 17-dehydrogenase: HSD17B1; 17beta-estradiol 17-dehydrogenase / very-long-chain 3-oxoacyl-CoA reductase: HSD17B12, 100923950; 17beta-estradiol 17-dehydrogenase / 3alpha(17beta)-hydroxysteroid dehydrogenase (NAD+): HSD17B2; 17beta-estradiol 17-dehydrogenase / all-trans-retinol dehydrogenase (NAD+) / 3alpha(17beta)-hydroxysteroid dehydrogenase (NAD+): 100931687; 17beta-estradiol 17-dehydrogenase / 3alpha(17beta)-hydroxysteroid dehydrogenase (NAD+) / 3-oxoacyl-[acyl-carrier protein] reductase alpha subunit: HSD17B8; 17beta-estradiol 17-dehydrogenase / 3beta-hydroxysteroid 3-dehydrogenase: HSD17B7.
  17alpha-Hydroxyprogesterone => 21-Deoxycortisol. 17alpha-Hydroxyprogesterone + 2 Reduced ferredoxin + Oxygen + 2 H+ <=> 21-Deoxycortisol + 2 Oxidized ferredoxin + H2O (R03329, EC 1.14.15.4). Catalysed by steroid 11beta-monooxygenase: 100930767.
  21-Deoxycortisol => Cortisol. 21-Deoxycortisol + [Reduced NADPH---hemoprotein reductase] + Oxygen <=> Cortisol + [Oxidized NADPH---hemoprotein reductase] + H2O (R02838, EC 1.14.14.16). Catalysed by steroid 21-monooxygenase: 100932451.
  21-Deoxycortisol => 11beta-Hydroxyandrost-4-ene-3,17-dione. 21-Deoxycortisol + [Reduced NADPH---hemoprotein reductase] + Oxygen <=> 11beta-Hydroxyandrost-4-ene-3,17-dione + Acetate + [Oxidized NADPH---hemoprotein reductase] + H2O (R13460, EC 1.14.14.32). Catalysed by steroid 17alpha-monooxygenase / 17alpha-hydroxyprogesterone deacetylase: 100915970.
  17alpha-Hydroxyprogesterone => Androstenedione. 17alpha-Hydroxyprogesterone + [Reduced NADPH---hemoprotein reductase] + Oxygen <=> Androstenedione + Acetate + [Oxidized NADPH---hemoprotein reductase] + H2O (R08518, EC 1.14.14.32). Catalysed by steroid 17alpha-monooxygenase / 17alpha-hydroxyprogesterone deacetylase: 100915970.
  Androstenedione => 5beta-Androstane-3,17-dione. 5beta-Androstane-3,17-dione + NADP+ <=> H+ + NADPH + Androstenedione (R01835, EC 1.3.1.3). Catalysed by 3-oxo-5-beta-steroid 4-dehydrogenase: AKR1D1.
  Etiocholanolone => Etiocholan-3alpha-ol-17-one 3-glucuronide. Etiocholanolone + UDP-glucuronate <=> Etiocholan-3alpha-ol-17-one 3-glucuronide + UDP (R04352, EC 2.4.1.17). Catalysed by glucuronosyltransferase: 100919527, 100914496, 100916465.
  Androstenedione => 11beta-Hydroxyandrost-4-ene-3,17-dione. 2 Reduced adrenal ferredoxin + Androstenedione + Oxygen + 2 H+ <=> 11beta-Hydroxyandrost-4-ene-3,17-dione + 2 Oxidized adrenal ferredoxin + H2O (R02725, EC 1.14.15.4). Catalysed by steroid 11beta-monooxygenase: 100930767.
  Androstenedione => 5alpha-Androstane-3,17-dione. 5alpha-Androstane-3,17-dione + NADP+ <=> Androstenedione + NADPH + H+ (R10242, EC 1.3.1.22). Catalysed by 3-oxo-5-alpha-steroid 4-dehydrogenase 1: SRD5A1; 3-oxo-5-alpha-steroid 4-dehydrogenase 2: SRD5A2; 3-oxo-5-alpha-steroid 4-dehydrogenase 3 / polyprenol reductase: SRD5A3.
  5alpha-Androstane-3,17-dione => Androsterone. Androsterone + NAD+ <=> 5alpha-Androstane-3,17-dione + NADH + H+ (R02476, EC 1.1.1.239). Catalysed by 17beta-estradiol 17-dehydrogenase / all-trans-retinol dehydrogenase (NAD+) / 3alpha(17beta)-hydroxysteroid dehydrogenase (NAD+): 100931687.
  Androsterone => Androsterone glucuronide. Androsterone + UDP-glucuronate <=> Androsterone glucuronide + UDP (R02478, EC 2.4.1.17). Catalysed by glucuronosyltransferase: 100919527, 100914496, 100916465.
  5alpha-Androstane-3,17-dione => Dihydrotestosterone. 5alpha-Androstane-3,17-dione + NADPH + H+ <=> Dihydrotestosterone + NADP+ (R13220, EC 1.1.1.64). Catalysed by testosterone 17beta-dehydrogenase (NADP+): HSD17B3.
  Cholesterol => Cholesterol sulfate. Cholesterol + Sulfate <=> Cholesterol sulfate + H2O (R08941, EC 3.1.6.2). Catalysed by steryl-sulfatase: STS.
  Cholesterol => Cholesterol sulfate. Cholesterol + 3'-Phosphoadenylyl sulfate <=> Cholesterol sulfate + Adenosine 3',5'-bisphosphate (R08977, EC 2.8.2.2). Catalysed by alcohol sulfotransferase: SULT2B1.
  20alpha-Hydroxycholesterol => 17alpha,20alpha-Dihydroxycholesterol. 20alpha-Hydroxycholesterol + [Reduced NADPH---hemoprotein reductase] + Oxygen <=> 17alpha,20alpha-Dihydroxycholesterol + [Oxidized NADPH---hemoprotein reductase] + H2O (R04853, EC 1.14.14.19). Catalysed by steroid 17alpha-monooxygenase / 17alpha-hydroxyprogesterone deacetylase: 100915970.
  17alpha,20alpha-Dihydroxycholesterol => 4-Methylpentanal + 17alpha-Hydroxypregnenolone. 17alpha,20alpha-Dihydroxycholesterol + 2 Oxygen + 4 H+ + 4 Reduced adrenal ferredoxin <=> 17alpha-Hydroxypregnenolone + 4-Methylpentanal + 3 H2O + 4 Oxidized adrenal ferredoxin (R04676, EC 1.14.15.6). Catalysed by cholesterol monooxygenase (side-chain-cleaving): 100923284.
  Progesterone => 5alpha-Pregnane-3,20-dione. 5alpha-Pregnane-3,20-dione + NADP+ <=> Progesterone + NADPH + H+ (R02208, EC 1.3.1.22). Catalysed by 3-oxo-5-alpha-steroid 4-dehydrogenase 1: SRD5A1; 3-oxo-5-alpha-steroid 4-dehydrogenase 2: SRD5A2; 3-oxo-5-alpha-steroid 4-dehydrogenase 3 / polyprenol reductase: SRD5A3.
  Allopregnanolone => 5alpha-Pregnane-3alpha,17alpha-diol-20-one. Allopregnanolone + [Reduced NADPH---hemoprotein reductase] + Oxygen <=> 5alpha-Pregnane-3alpha,17alpha-diol-20-one + [Oxidized NADPH---hemoprotein reductase] + H2O (R13213, EC 1.14.14.19). Catalysed by steroid 17alpha-monooxygenase / 17alpha-hydroxyprogesterone deacetylase: 100915970.
  5alpha-Pregnane-3,20-dione => 5alpha-Pregnan-17alpha-ol-3,20-dione. 5alpha-Pregnane-3,20-dione + [Reduced NADPH---hemoprotein reductase] + Oxygen <=> 5alpha-Pregnan-17alpha-ol-3,20-dione + [Oxidized NADPH---hemoprotein reductase] + H2O (R13212, EC 1.14.14.19). Catalysed by steroid 17alpha-monooxygenase / 17alpha-hydroxyprogesterone deacetylase: 100915970.
  Progesterone <=> 5beta-Pregnane-3,20-dione. 5beta-Pregnane-3,20-dione + Acceptor <=> Progesterone + Reduced acceptor (R02215, EC 1.3.99.6). Catalysed by 3-oxo-5-beta-steroid 4-dehydrogenase: AKR1D1.
  Progesterone => 11beta-Hydroxyprogesterone. Progesterone + 2 Reduced ferredoxin + Oxygen + 2 H+ <=> 11beta-Hydroxyprogesterone + 2 Oxidized ferredoxin + H2O (R02218, EC 1.14.15.4). Catalysed by steroid 11beta-monooxygenase: 100930767.
  11beta-Hydroxyprogesterone => Corticosterone. 11beta-Hydroxyprogesterone + [Reduced NADPH---hemoprotein reductase] + Oxygen <=> Corticosterone + [Oxidized NADPH---hemoprotein reductase] + H2O (R03849, EC 1.14.14.16). Catalysed by steroid 21-monooxygenase: 100932451.
  Corticosterone => 11-Dehydrocorticosterone. Corticosterone + NAD+ <=> 11-Dehydrocorticosterone + NADH + H+ (R03847, EC 1.1.1.-). Catalysed by corticosteroid 11-beta-dehydrogenase isozyme 2: HSD11B2.
  Corticosterone => 11-Dehydrocorticosterone. Corticosterone + NADP+ <=> 11-Dehydrocorticosterone + NADPH + H+ (R03848, EC 1.1.1.146). Catalysed by corticosteroid 11-beta-dehydrogenase isozyme 1: HSD11B1.
  11beta-Hydroxyprogesterone => 21-Deoxycortisol. 21-Deoxycortisol + [Oxidized NADPH---hemoprotein reductase] + H2O <=> 11beta-Hydroxyprogesterone + [Reduced NADPH---hemoprotein reductase] + Oxygen (R04852, EC 1.14.14.19). Catalysed by steroid 17alpha-monooxygenase / 17alpha-hydroxyprogesterone deacetylase: 100915970.
  Progesterone => 5beta-Pregnane-3,20-dione. Progesterone + NADPH + H+ <=> 5beta-Pregnane-3,20-dione + NADP+ (R02219, EC 1.3.1.3). Catalysed by 3-oxo-5-beta-steroid 4-dehydrogenase: AKR1D1.
  Dehydroepiandrosterone => Dehydroepiandrosterone sulfate. 3'-Phosphoadenylyl sulfate + Dehydroepiandrosterone <=> Adenosine 3',5'-bisphosphate + Dehydroepiandrosterone sulfate (R03405, EC 2.8.2.2). Catalysed by alcohol sulfotransferase: SULT2B1.
  Dehydroepiandrosterone sulfate => Dehydroepiandrosterone. Dehydroepiandrosterone sulfate + H2O <=> Dehydroepiandrosterone + Sulfate (R03404, EC 3.1.6.2). Catalysed by steryl-sulfatase: STS.
  Androstenediol => Testosterone. Testosterone + H+ + NADH <=> Androstenediol + NAD+ (R02499, EC 1.1.1.145, 5.3.3.1). Catalysed by 3beta-hydroxy-Delta5-steroid dehydrogenase / steroid Delta-isomerase: HSD3B2.
  Testosterone => 5beta-Dihydrotestosterone. 5beta-Dihydrotestosterone + NADP+ <=> Testosterone + NADPH + H+ (R02498, EC 1.3.1.3). Catalysed by 3-oxo-5-beta-steroid 4-dehydrogenase: AKR1D1.
  Testosterone => 19-Hydroxytestosterone. Testosterone + [Reduced NADPH---hemoprotein reductase] + Oxygen <=> 19-Hydroxytestosterone + [Oxidized NADPH---hemoprotein reductase] + H2O (R02501, EC 1.14.14.14). Catalysed by aromatase: 100929873.
  19-Hydroxytestosterone => 19-Oxotestosterone. 19-Hydroxytestosterone + [Reduced NADPH---hemoprotein reductase] + Oxygen <=> 19-Oxotestosterone + [Oxidized NADPH---hemoprotein reductase] + 2 H2O (R04761, EC 1.14.14.14). Catalysed by aromatase: 100929873.
  19-Oxotestosterone => Estradiol-17beta. 19-Oxotestosterone + Oxygen + [Reduced NADPH---hemoprotein reductase] <=> Estradiol-17beta + Formate + [Oxidized NADPH---hemoprotein reductase] + H2O (R03087, EC 1.14.14.14). Catalysed by aromatase: 100929873.
  Estradiol-17beta <=> Estrone. Estradiol-17beta + NAD+ <=> Estrone + NADH + H+ (R02352, EC 1.1.1.62). Catalysed by 17beta-estradiol 17-dehydrogenase: HSD17B1; 17beta-estradiol 17-dehydrogenase / very-long-chain 3-oxoacyl-CoA reductase: HSD17B12, 100923950; 17beta-estradiol 17-dehydrogenase / 3alpha(17beta)-hydroxysteroid dehydrogenase (NAD+): HSD17B2; 17beta-estradiol 17-dehydrogenase / all-trans-retinol dehydrogenase (NAD+) / 3alpha(17beta)-hydroxysteroid dehydrogenase (NAD+): 100931687; 17beta-estradiol 17-dehydrogenase / 3alpha(17beta)-hydroxysteroid dehydrogenase (NAD+) / 3-oxoacyl-[acyl-carrier protein] reductase alpha subunit: HSD17B8; 17beta-estradiol 17-dehydrogenase / 3beta-hydroxysteroid 3-dehydrogenase: HSD17B7.
  Estrone => 2-Hydroxyestrone. Estrone + H+ + Oxygen + NADH <=> 2-Hydroxyestrone + NAD+ + H2O (R02354, EC 1.14.14.1). Catalysed by cytochrome P450 family 1 subfamily A1: 100927711.
  2-Hydroxyestrone => 2-Methoxyestrone. 2-Hydroxyestrone + S-Adenosyl-L-methionine <=> 2-Methoxyestrone + S-Adenosyl-L-homocysteine (R04762, EC 2.1.1.6). Catalysed by catechol O-methyltransferase: COMT (100934159), 100933041.
  2-Methoxyestrone => 2-Methoxyestrone 3-glucuronide. 2-Methoxyestrone + UDP-glucuronate <=> 2-Methoxyestrone 3-glucuronide + UDP (R04353, EC 2.4.1.17). Catalysed by glucuronosyltransferase: 100919527, 100914496, 100916465.
  Estrone => 2-Hydroxyestrone. Estrone + H+ + Oxygen + NADPH <=> 2-Hydroxyestrone + NADP+ + H2O (R02355, EC 1.14.14.1). Catalysed by cytochrome P450 family 1 subfamily A1: 100927711.
  Estrone => 16alpha-Hydroxyestrone. Estrone + H+ + Oxygen + NADPH <=> 16alpha-Hydroxyestrone + NADP+ + H2O (R02356, EC 1.14.14.1). Catalysed by cytochrome P450 family 3 subfamily A: 100918011, 100930770.
  Estrone => Estrone glucuronide. Estrone + UDP-glucuronate <=> Estrone glucuronide + UDP (R02358, EC 2.4.1.17). Catalysed by glucuronosyltransferase: 100919527, 100914496, 100916465.
  Estradiol-17beta <=> Estrone. Estradiol-17beta + NADP+ <=> Estrone + NADPH + H+ (R02353, EC 1.1.1.62). Catalysed by 17beta-estradiol 17-dehydrogenase: HSD17B1; 17beta-estradiol 17-dehydrogenase / very-long-chain 3-oxoacyl-CoA reductase: HSD17B12, 100923950; 17beta-estradiol 17-dehydrogenase / 3alpha(17beta)-hydroxysteroid dehydrogenase (NAD+): HSD17B2; 17beta-estradiol 17-dehydrogenase / all-trans-retinol dehydrogenase (NAD+) / 3alpha(17beta)-hydroxysteroid dehydrogenase (NAD+): 100931687; 17beta-estradiol 17-dehydrogenase / 3alpha(17beta)-hydroxysteroid dehydrogenase (NAD+) / 3-oxoacyl-[acyl-carrier protein] reductase alpha subunit: HSD17B8; 17beta-estradiol 17-dehydrogenase / 3beta-hydroxysteroid 3-dehydrogenase: HSD17B7.
  Estradiol-17beta => 2-Hydroxyestradiol. Estradiol-17beta + H+ + Oxygen + NADH <=> 2-Hydroxyestradiol + NAD+ + H2O (R03088, EC 1.14.14.1). Catalysed by cytochrome P450 family 1 subfamily B1: 100935353.
  2-Hydroxyestradiol => 2-Methoxy-17beta-estradiol. 2-Hydroxyestradiol + S-Adenosyl-L-methionine <=> 2-Methoxy-17beta-estradiol + S-Adenosyl-L-homocysteine (R04764, EC 2.1.1.6). Catalysed by catechol O-methyltransferase: COMT, 100933041.
  2-Methoxy-17beta-estradiol => 2-Methoxy-estradiol-17beta 3-glucuronide. 2-Methoxy-17beta-estradiol + UDP-glucuronate <=> 2-Methoxy-estradiol-17beta 3-glucuronide + UDP (R04354, EC 2.4.1.17). Catalysed by glucuronosyltransferase: 100919527, 100914496, 100916465.
  Estradiol-17beta => Estriol. Estradiol-17beta + H+ + Oxygen + NADPH <=> Estriol + NADP+ + H2O (R03089, EC 1.14.14.1). Catalysed by cytochrome P450 family 1 subfamily A1: 100927711.
  Estriol <=> 16alpha-Hydroxyestrone. Estriol + NAD+ <=> 16alpha-Hydroxyestrone + NADH + H+ (R04681, EC 1.1.1.62). Catalysed by 17beta-estradiol 17-dehydrogenase: HSD17B1; 17beta-estradiol 17-dehydrogenase / very-long-chain 3-oxoacyl-CoA reductase: HSD17B12, 100923950; 17beta-estradiol 17-dehydrogenase / 3alpha(17beta)-hydroxysteroid dehydrogenase (NAD+): HSD17B2; 17beta-estradiol 17-dehydrogenase / all-trans-retinol dehydrogenase (NAD+) / 3alpha(17beta)-hydroxysteroid dehydrogenase (NAD+): 100931687; 17beta-estradiol 17-dehydrogenase / 3alpha(17beta)-hydroxysteroid dehydrogenase (NAD+) / 3-oxoacyl-[acyl-carrier protein] reductase alpha subunit: HSD17B8; 17beta-estradiol 17-dehydrogenase / 3beta-hydroxysteroid 3-dehydrogenase: HSD17B7.
  Estriol <=> 16alpha-Hydroxyestrone. Estriol + NADP+ <=> 16alpha-Hydroxyestrone + NADPH + H+ (R04682, EC 1.1.1.62). Catalysed by 17beta-estradiol 17-dehydrogenase: HSD17B1; 17beta-estradiol 17-dehydrogenase / very-long-chain 3-oxoacyl-CoA reductase: HSD17B12, 100923950; 17beta-estradiol 17-dehydrogenase / 3alpha(17beta)-hydroxysteroid dehydrogenase (NAD+): HSD17B2; 17beta-estradiol 17-dehydrogenase / all-trans-retinol dehydrogenase (NAD+) / 3alpha(17beta)-hydroxysteroid dehydrogenase (NAD+): 100931687; 17beta-estradiol 17-dehydrogenase / 3alpha(17beta)-hydroxysteroid dehydrogenase (NAD+) / 3-oxoacyl-[acyl-carrier protein] reductase alpha subunit: HSD17B8; 17beta-estradiol 17-dehydrogenase / 3beta-hydroxysteroid 3-dehydrogenase: HSD17B7.
  Estriol => 16-Glucuronide-estriol. UDP-glucuronate + Estriol <=> UDP + 16-Glucuronide-estriol (R04683, EC 2.4.1.17). Catalysed by glucuronosyltransferase: 100919527, 100914496, 100916465.
  Estradiol-17beta => 2-Hydroxyestradiol. Estradiol-17beta + H+ + Oxygen + NADPH <=> 2-Hydroxyestradiol + NADP+ + H2O (R03090, EC 1.14.14.1). Catalysed by cytochrome P450 family 1 subfamily B1: 100935353.
  Estradiol-17beta => Estradiol-17beta 3-glucuronide. Estradiol-17beta + UDP-glucuronate <=> Estradiol-17beta 3-glucuronide + UDP (R03091, EC 2.4.1.17). Catalysed by glucuronosyltransferase: 100919527, 100914496, 100916465.
  Testosterone => Testosterone glucuronide. Testosterone + UDP-glucuronate <=> Testosterone glucuronide + UDP (R02502, EC 2.4.1.17). Catalysed by glucuronosyltransferase: 100919527, 100914496, 100916465.
  Dehydroepiandrosterone <=> 16alpha-Hydroxydehydroepiandrosterone. Dehydroepiandrosterone + H+ + Oxygen + NADPH <=> 16alpha-Hydroxydehydroepiandrosterone + NADP+ + H2O (R03408, EC 1.14.14.1). Catalysed by cytochrome P450 family 1 subfamily A1: 100927711; cytochrome P450 family 1 subfamily A2: 116421952; cytochrome P450 family 2 subfamily B: 100931571, 105749943; cytochrome P450 family 2 subfamily C: 100919120, 100933766, 100927632, 100928062, 100915447, 100920607, 100918856, 100933015; cytochrome P450 family 2 subfamily D: 100926939; cytochrome P450 family 3 subfamily A: 100918011, 100930770.
  16alpha-Hydroxydehydroepiandrosterone => 16alpha-Hydroxyandrost-4-ene-3,17-dione. 16alpha-Hydroxyandrost-4-ene-3,17-dione + H+ + NADH <=> 16alpha-Hydroxydehydroepiandrosterone + NAD+ (R04678, EC 1.1.1.145, 5.3.3.1). Catalysed by 3beta-hydroxy-Delta5-steroid dehydrogenase / steroid Delta-isomerase: HSD3B2.
  Dehydroepiandrosterone => 7alpha-Hydroxydehydroepiandrosterone. Dehydroepiandrosterone + Oxygen + [Reduced NADPH---hemoprotein reductase] <=> 7alpha-Hydroxydehydroepiandrosterone + [Oxidized NADPH---hemoprotein reductase] + H2O (R08961, EC 1.14.14.23). Catalysed by cholesterol 7alpha-monooxygenase: 100926104.
  Aldosterone => 11beta,21-Dihydroxy-3,20-oxo-5beta-pregnan-18-al. 11beta,21-Dihydroxy-3,20-oxo-5beta-pregnan-18-al + NADP+ <=> Aldosterone + NADPH + H+ (R03713, EC 1.3.1.3). Catalysed by 3-oxo-5-beta-steroid 4-dehydrogenase: AKR1D1.
  Cortisone => 17alpha,21-Dihydroxy-5beta-pregnane-3,11,20-trione. 17alpha,21-Dihydroxy-5beta-pregnane-3,11,20-trione + NADP+ <=> Cortisone + NADPH + H+ (R02893, EC 1.3.1.3). Catalysed by 3-oxo-5-beta-steroid 4-dehydrogenase: AKR1D1.
  Tetrahydrocorticosterone => 3alpha,21-Dihydroxy-5beta-pregnane-11,20-dione. Tetrahydrocorticosterone + NADP+ <=> 3alpha,21-Dihydroxy-5beta-pregnane-11,20-dione + NADPH + H+ (R04840, EC 1.1.1.146). Catalysed by corticosteroid 11-beta-dehydrogenase isozyme 1: HSD11B1.

## Other genes on the map
  DHRS11 (100933320): dehydrogenase/reductase SDR family member 11 isoform X2 [K22970; EC 1.1.1.62, 1.1.1.270]

## Compounds on the reference map, across all species
Cholesterol; Androstenedione; Progesterone; Estrone; Androsterone; Testosterone; 5alpha-Androstane-3,17-dione; Cortisol; Cortisone; Estradiol-17beta; 18-Hydroxycorticosterone; 17alpha-Hydroxyprogesterone; Dehydroepiandrosterone; Aldosterone; Pregnenolone; Corticosterone; 4-Methylpentanal; Estradiol-17alpha; Estrone 3-sulfate; 11-Deoxycorticosterone; 5alpha-Pregnane-3,20-dione; 11alpha-Hydroxyprogesterone; 5beta-Androstane-3,17-dione; Androstan-3alpha,17beta-diol; Dihydrotestosterone; 6beta-Hydroxy-17beta-estradiol; 20alpha-Hydroxy-4-pregnen-3-one; Androstenediol; Etiocholanolone; 17alpha,20alpha-Dihydroxypregn-4-en-3-one; Dehydroepiandrosterone sulfate; Testololactone; 17alpha-Hydroxypregnenolone; 16alpha-Hydroxydehydroepiandrosterone; 16alpha-Hydroxyandrost-4-ene-3,17-dione; Estriol; 11beta-Hydroxyandrost-4-ene-3,17-dione; Adrenosterone; 19-Hydroxyandrost-4-ene-3,17-dione; 7alpha-Hydroxytestosterone; 5beta-Dihydrotestosterone; 19-Hydroxytestosterone; 19-Oxotestosterone; 7alpha-Hydroxyandrost-4-ene-3,17-dione; 19-Oxoandrost-4-ene-3,17-dione; 2-Hydroxyestrone; 2-Methoxyestrone; 16alpha-Hydroxyestrone; 2-Hydroxyestradiol; 2-Methoxy-17beta-estradiol; 17alpha,21-Dihydroxy-5beta-pregnane-3,11,20-trione; Tetrahydrocortisone; Dihydrocortisol; Urocortisol; 11beta,21-Dihydroxy-3,20-oxo-5beta-pregnan-18-al; 3alpha,11beta,21-Trihydroxy-20-oxo-5beta-pregnan-18-al; 11beta,21-Dihydroxy-5beta-pregnane-3,20-dione; Tetrahydrocorticosterone; 21-Hydroxy-5beta-pregnane-3,11,20-trione; 3alpha,21-Dihydroxy-5beta-pregnane-11,20-dione; 5beta-Pregnane-3,20-dione; Pregnanolone; Cortolone; Cortol; 3alpha,20alpha,21-Trihydroxy-5beta-pregnan-11-one; Pregnanediol; 21-Hydroxypregnenolone; 17alpha,21-Dihydroxypregnenolone; 11-Deoxycortisol; 11beta,17alpha,21-Trihydroxypregnenolone; 11-Dehydrocorticosterone; 21-Deoxycortisol; 11beta-Hydroxyprogesterone; 17alpha,20alpha-Dihydroxycholesterol; 20alpha-Hydroxycholesterol; 20alpha,22beta-Dihydroxycholesterol; 22(R)-Hydroxycholesterol; Estradiol-17beta 3-glucuronide; 16-Glucuronide-estriol; Estradiol-17beta 3-sulfate; 2-Methoxyestrone 3-sulfate; 2-Methoxyestradiol-17beta 3-sulfate; 2-Methoxy-estradiol-17beta 3-glucuronide; 2-Methoxyestrone 3-glucuronide; Estrone glucuronide; Testosterone glucuronide; Androsterone glucuronide; Etiocholan-3alpha-ol-17-one 3-glucuronide; Allopregnanolone; Allotetrahydrodeoxycorticosterone; 7alpha-Hydroxypregnenolone; Aldosterone hemiacetal; 5alpha-Dihydrodeoxycorticosterone; 5alpha-Pregnan-20alpha-ol-3-one; 5alpha-Pregnane-3alpha,20alpha-diol; Cholesterol sulfate; 3beta-Hydroxypregn-5-en-20-one sulfate; 7alpha-Hydroxydehydroepiandrosterone; 11beta,17beta-Dihydroxy-4-androsten-3-one; 5alpha-Pregnan-17alpha-ol-3,20-dione; 5alpha-Pregnane-3alpha,17alpha-diol-20-one

## Modules complete in this genome
  Steroid hormone biosynthesis, cholesterol => pregnenolone => progesterone (M00107)
  C21-Steroid hormone biosynthesis, progesterone => cortisol/cortisone (M00109)
  C19/C18-Steroid hormone biosynthesis, pregnenolone => androstenedione => estrone (M00110)
  C19-Steroid hormone biosynthesis (androgen backdoor pathway), pregnenolone => androsterone => dihydrotestosterone (M00977)
  C19-Steroid hormone biosynthesis, pregnenolone => testosterone => dihydrotestosterone (M00976)

## Related pathways
  Steroid biosynthesis
